# Ubn2
Organism: Rattus norvegicus (translated from human by orthology)
Evidence: text mining, prediction, high-throughput screens or automatic expansion of pathway diagrams; not curated as such by hand
Identifier: D4A666
Protein name: Ubinuclein-2

Text-mined or predicted regulation:
1. Transcription factors without a cited paper, each regulates transcription of Ubn2: A6IHU9, E2f4, Egr1, Ets1, Fos, Foxa1, Gata2, Gata3, Hnf4a, Tp53 [PAZAR, DoRothEA confidence D]; Nrf1 [ENCODE-proximal]